Butanoate metabolism in Rheinheimera salexigens KH87
Subsystem of EMBL GEMs Rheinheimera salexigens KH87, a genome-scale metabolic model of Rheinheimera salexigens KH87. It holds 3 reactions and 2 genes.
The model file names no subsystems; reactions are grouped by the subsystem or pathway that their identifiers have in BiGG, VMH, KEGG or MetaCyc, so a group may be only a fragment of its pathway.

- NAD+ + R Acetoin -> H+ + NADH + Diacetyl in the cytosol. Acetoin dehydrogenase (EC 1.1.1.303), encoded by WP_070049711.1.
- NADP+ + R Acetoin -> H+ + NADPH + Diacetyl in the cytosol. Acetoin dehydrogenase, encoded by WP_070049711.1.
- CO2 + H2O <-> H+ + Bicarbonate in the cytosol. HCO3 equilibration reaction (EC 4.2.1.1), encoded by WP_070049953.1 (can also be spontaneous).

Genes: WP_070049711.1, WP_070049953.1